Biosynthesis of various antibiotics - Fuerstiella marisgermanici
KEGG pathway fmr00998
Organism: Fuerstiella marisgermanici (Prokaryotes > Bacteria > Planctomycetota > Fuerstiella)
Genes are placed on KEGG's reference pathway by orthology. The organism may not use every step.
Class: Metabolism > Biosynthesis of other secondary metabolites

Reactions
* Anthraniloyl-CoA => 2-Methylquinolin-4-ol. Anthraniloyl-CoA + 2 Malonyl-CoA <=> 2-Methylquinolin-4-ol + 3 CO2 + 3 CoA (R12049, EC 2.3.1.-). Catalysed by acyl carrier protein: acpP_2 (Fuma_04764), acpP_3 (Fuma_05787).
* O-Phospho-L-serine => N-[(2S)-2-Amino-2-carboxyethyl]-L-glutamate. O-Phospho-L-serine + L-Glutamate <=> N-[(2S)-2-Amino-2-carboxyethyl]-L-glutamate + Orthophosphate (R11705, EC 2.5.1.140). Catalysed by N-(2-amino-2-carboxyethyl)-L-glutamate synthase: sbnA (Fuma_06210).
